Diabetic cardiomyopathy - Rhinopithecus roxellana (golden snub-nosed monkey)
KEGG pathway rro05415
Organism: Rhinopithecus roxellana (golden snub-nosed monkey) (Eukaryotes > Animals > Mammals > Primates)
Derived from the reference map by orthology, which does not show that the pathway is active here.
Class: Human Diseases > Cardiovascular disease

Interactions and regulation (reference wiring, genes placed by orthology)
  UDP-N-acetyl-alpha-D-glucosamine activates CAMK2G group (CAMK2G, CAMK2A, CAMK2B, CAMK2D), TNNI3 and PLN.
  UDP-N-acetyl-alpha-D-glucosamine inhibits SP1.
  CAMK2G group activates RYR2.
  SP1 indirectly activates ATP2A2/ATP2A3/ATP2A1.
  PRKCB indirectly activates NFKB1/RELA.
  NFKB1/RELA induces expression of MMP2, COL1A1/COL1A2/COL3A1 and TGFB1/TGFB2/TGFB3.
  NFKB1/RELA indirectly activates AGT, REN and CMA1.
  [Protein]-N(epsilon)-(carboxymethyl)lysine/[Protein]-N(epsilon)-(carboxyethyl)lysine/[Protein]-pyrraline indirectly activates NFKB1/RELA.
  [Protein]-N(epsilon)-(carboxymethyl)lysine/[Protein]-N(epsilon)-(carboxyethyl)lysine/[Protein]-pyrraline activates AGER.
  AGER indirectly activates MAPK12 group (MAPK12, MAPK11, MAPK14, MAPK13), the complex of CYBB + 104655986 [CYBA] + NCF1 + NCF2 + RAC1/RAC2 + NCF4, NFKB1/RELA and MAPK10/MAPK9/MAPK8.
  REN activates Angiotensin I.
  Hydrogen peroxide/Superoxide indirectly activates NFKB1/RELA.
  CMA1 activates Angiotensin II.
  AGTR1 indirectly activates the complex of CYBB + 104655986 [CYBA] + NCF1 + NCF2 + RAC1/RAC2 + NCF4.
  Fatty acid activates PPARA.
  PPARA induces expression of CPT1B, PDK3/PDK4/PDK2 and CD36.
  INS activates INSR.
  INSR activates IRS1 by phosphorylation.
  IRS1 has lost its interaction with PIK3CD group (PIK3CD, PIK3CB, PIK3CA, PIK3R3, PIK3R1, PIK3R2).
  PIK3CD group has lost its interaction with Phosphatidylinositol-3,4,5-trisphosphate.
  Phosphatidylinositol-3,4,5-trisphosphate activates AKT3 group (AKT3, AKT1, AKT2, 115893905 [AKT]).
  AKT3 group indirectly activates MTOR.
  AKT3 group activates TBC1D4 by phosphorylation.
  AKT3 group has lost its interaction with GSK3B.
  GSK3B inhibits GYS2/GYS1 by phosphorylation.
  GYS2/GYS1 activates Starch.
  PTEN inhibits Phosphatidylinositol-3,4,5-trisphosphate by dephosphorylation.
  N-Acylsphingosine activates PRKCA/PRKCD, PTPA, PPP1CA/PPP1CB/PPP1CC, CTSD and PRKCZ.
  PRKCA/PRKCD inhibits IRS1 by phosphorylation.
  PDK3/PDK4/PDK2 inhibits PDHA2/PDHA1/PDHB.
  Hydrogen peroxide activates VDAC1 group (VDAC1, VDAC2, VDAC3, SLC25A6, SLC25A4, SLC25A5, PPIF, 115894591 [VDAC1], 115895711 [VDAC1], 104661254 [SLC25A4S], 115899258 [SLC25A4S]).
  Hydrogen peroxide/Superoxide indirectly activates PRKCA/PRKCB/PRKCG.
  PRKCA/PRKCB/PRKCG indirectly inhibits NOS3.
  NOS3 activates Nitric oxide.
  UDP-N-acetyl-alpha-D-glucosamine inhibits NOS3.
  PARP1 inhibits GAPDH group (GAPDH, 104656959 [GAPDH], 104660591 [GAPDH], 104673551 [GAPDH], 115892904 [GAPDH], 115899909 [GAPDH]).
  TGFB1/TGFB2/TGFB3 activates TGFBR1/TGFBR2.
  TGFBR1/TGFBR2 activates SMAD2/SMAD3.
  SMAD2/SMAD3 induces expression of TGFB1/TGFB2/TGFB3, COL1A1/COL1A2/COL3A1 and MMP2.
  104675473 [ACE]/104675505 [ACE] activates Angiotensin II.
  Angiotensin II activates AGTR1.
  AGTR1 indirectly activates PLCB4 group (PLCB4, PLCB2, PLCB1, PLCB3).
  D-Glucose indirectly activates PRKCB.
  PRKCB indirectly activates TGFB1/TGFB2/TGFB3, COL1A1/COL1A2/COL3A1 and MMP2.
  Diacylglycerol activates PLCB4 group and PRKCB.
  D-Glucose indirectly inhibits G6PD.
  G6PD has lost its interaction with NADPH.
  GSR has lost its interaction with Glutathione.

Genes
  G6PD (104667047): glucose-6-phosphate 1-dehydrogenase isoform X5 [K00036; EC 1.1.1.49, 1.1.1.363]
  104656959: glyceraldehyde-3-phosphate dehydrogenase [K00134; EC 1.2.1.12]
  104660591: glyceraldehyde-3-phosphate dehydrogenase-like isoform X1 [K00134; EC 1.2.1.12]
  104673551: glyceraldehyde-3-phosphate dehydrogenase [K00134; EC 1.2.1.12]
  GAPDH (104680115): glyceraldehyde-3-phosphate dehydrogenase [K00134; EC 1.2.1.12]
  115892904: glyceraldehyde-3-phosphate dehydrogenase [K00134; EC 1.2.1.12]
  115899909: glyceraldehyde-3-phosphate dehydrogenase [K00134; EC 1.2.1.12]
  PDHA2 (104679850): pyruvate dehydrogenase E1 component subunit alpha, testis-specific form, mitochondrial isoform X1 [K00161; EC 1.2.4.1]
  PDHA1 (104682411): pyruvate dehydrogenase E1 component subunit alpha, somatic form, mitochondrial [K00161; EC 1.2.4.1]
  PDHB (104660196): pyruvate dehydrogenase E1 component subunit beta, mitochondrial [K00162; EC 1.2.4.1]
  104662045: LOW QUALITY PROTEIN: succinate dehydrogenase [ubiquinone] flavoprotein subunit, mitochondrial-like [K00234; EC 1.3.5.1]
  SDHA (104668708): succinate dehydrogenase [ubiquinone] flavoprotein subunit, mitochondrial isoform X1 [K00234; EC 1.3.5.1]
  SDHB (104669912): succinate dehydrogenase [ubiquinone] iron-sulfur subunit, mitochondrial [K00235; EC 1.3.5.1]
  104663917: succinate dehydrogenase cytochrome b560 subunit, mitochondrial isoform X1 [K00236]
  SDHC (104665348): succinate dehydrogenase cytochrome b560 subunit, mitochondrial isoform X1 [K00236]
  104669001: succinate dehydrogenase cytochrome b560 subunit, mitochondrial-like isoform X1 [K00236]
  104675621: succinate dehydrogenase cytochrome b560 subunit, mitochondrial-like isoform X1 [K00236]
  SDHD (104677354): succinate dehydrogenase [ubiquinone] cytochrome b small subunit, mitochondrial isoform X1 [K00237]
  GSR (104668225): glutathione reductase, mitochondrial [K00383; EC 1.8.1.7]
  104656160: cytochrome b-c1 complex subunit Rieske, mitochondrial [K00411; EC 7.1.1.8]
  104668069: cytochrome b-c1 complex subunit Rieske, mitochondrial-like [K00411; EC 7.1.1.8]
  CYTB (4171546): cytochrome b [K00412]
  104671687: ubiquinol-cytochrome c reductase cytochrome c1 subunit [K00413]
  104667772: ubiquinol-cytochrome c reductase core subunit 1 [K00414]
  104682087: ubiquinol-cytochrome c reductase core subunit 2 [K00415]
  104662117: ubiquinol-cytochrome c reductase subunit 6 [K00416]
  104671564: ubiquinol-cytochrome c reductase subunit 7 [K00417]
  104659826: ubiquinol-cytochrome c reductase subunit 8 [K00418]
  104659363: ubiquinol-cytochrome c reductase subunit 9 [K00419]
  104657632: ubiquinol-cytochrome c reductase subunit 10 [K00420]
  104671409: ubiquinol-cytochrome c reductase subunit 10 [K00420]
  115897633: ubiquinol-cytochrome c reductase subunit 10 [K00420]
  GYS2 (104660892): glycogen [starch] synthase, liver isoform X1 [K00693; EC 2.4.1.11]
  GYS1 (104666538): glycogen [starch] synthase, muscle isoform X1 [K00693; EC 2.4.1.11]
  GFPT1 (104665730): glutamine--fructose-6-phosphate aminotransferase [isomerizing] 1 isoform X1 [K00820; EC 2.6.1.16]
  GFPT2 (104671528): glutamine--fructose-6-phosphate aminotransferase [isomerizing] 2 [K00820; EC 2.6.1.16]
  PDK3 (104654150): pyruvate dehydrogenase kinase, isozyme 3 [K00898; EC 2.7.11.2]
  PDK4 (104656590): pyruvate dehydrogenase kinase, isozyme 4 [K00898; EC 2.7.11.2]
  PDK2 (104680263): pyruvate dehydrogenase kinase, isozyme 2 isoform X1 [K00898; EC 2.7.11.2]
  PIK3CD (104663050): phosphatidylinositol 4,5-bisphosphate 3-kinase catalytic subunit delta isoform isoform X1 [K00922; EC 2.7.1.153]
  PIK3CB (104665061): phosphatidylinositol 4,5-bisphosphate 3-kinase catalytic subunit beta isoform isoform X1 [K00922; EC 2.7.1.153]
  PIK3CA (104670605): phosphatidylinositol 4,5-bisphosphate 3-kinase catalytic subunit alpha isoform [K00922; EC 2.7.1.153]
  PTEN (104675158): phosphatidylinositol 3,4,5-trisphosphate 3-phosphatase and dual-specificity protein phosphatase PTEN isoform X1 [K01110; EC 3.1.3.16, 3.1.3.48, 3.1.3.67]
  104675473: angiotensin-converting enzyme isoform X1 [K01283; EC 3.4.15.1]
  104675505: LOW QUALITY PROTEIN: angiotensin-converting enzyme-like protein Ace3 [K01283; EC 3.4.15.1]
  CMA1 (104662665): chymase [K01329; EC 3.4.21.39]
  CTSD (104677092): cathepsin D [K01379; EC 3.4.23.5]
  REN (104667395): renin isoform X1 [K01380; EC 3.4.23.15]
  MMP2 (104671481): 72 kDa type IV collagenase [K01398; EC 3.4.24.24]
  ATP8 (4171538): ATP synthase F0 subunit 8 [K02125]
  ATP6 (4171539): ATP synthase F0 subunit 6 [K02126]
  ATP5PB (104658937): ATP synthase F(0) complex subunit B1, mitochondrial isoform X1 [K02127]
  ATP5MC1 (104659648): ATP synthase F(0) complex subunit C1, mitochondrial [K02128]
  ATP5MC2 (104670586): ATP synthase F(0) complex subunit C2, mitochondrial isoform X1 [K02128]
  ATP5MC3 (104672398): ATP synthase F(0) complex subunit C3, mitochondrial [K02128]
  ATP5PF (104678202): ATP synthase-coupling factor 6, mitochondrial [K02131]
  ATP5F1A (104680752): ATP synthase subunit alpha, mitochondrial [K02132]
  ATP5F1B (104673663): ATP synthase subunit beta, mitochondrial [K02133; EC 7.1.2.2]
  ATP5F1D (104671420): ATP synthase subunit delta, mitochondrial [K02134]
  ATP5F1E (104663802): ATP synthase subunit epsilon, mitochondrial [K02135]
  ATP5F1C (104682665): ATP synthase subunit gamma, mitochondrial isoform X1 [K02136]
  ATP5PO (104658760): ATP synthase subunit O, mitochondrial [K02137]
  ATP5PD (104659379): ATP synthase subunit d, mitochondrial [K02138]
  COX1 (4171536): cytochrome c oxidase subunit I [K02256; EC 7.1.1.9]
  COX2 (4171537): cytochrome c oxidase subunit II [K02261]
  COX3 (4171540): cytochrome c oxidase subunit III [K02262]
  104653722: cytochrome c oxidase subunit 4 [K02263]
  104656020: cytochrome c oxidase subunit 4 [K02263]
  104672160: cytochrome c oxidase subunit 5a [K02264]
  104661470: cytochrome c oxidase subunit 5b [K02265]
  104660364: cytochrome c oxidase subunit 6a [K02266]
  104661582: cytochrome c oxidase subunit 6a [K02266]
  104666251: cytochrome c oxidase subunit 6a [K02266]
  104670251: cytochrome c oxidase subunit 6a [K02266]
  104667089: cytochrome c oxidase subunit 6b [K02267]
  104682113: cytochrome c oxidase subunit 6b [K02267]
  104679876: cytochrome c oxidase subunit 6c [K02268]
  115892804: cytochrome c oxidase subunit 6c [K02268]
  115893203: cytochrome c oxidase subunit 6c [K02268]
  115894606: cytochrome c oxidase subunit 6c [K02268]
  115895267: cytochrome c oxidase subunit 6c [K02268]
  104666288: cytochrome c oxidase subunit 7a [K02270]
  104669287: cytochrome c oxidase subunit 7a [K02270]
  COX7A2L (104677541): cytochrome c oxidase subunit 7a [K02270]
  104669550: cytochrome c oxidase subunit 7b [K02271]
  104671254: cytochrome c oxidase subunit 7b [K02271]
  104680071: cytochrome c oxidase subunit 7b [K02271]
  115900678: cytochrome c oxidase subunit 7b [K02271]
  104672609: cytochrome c oxidase subunit 7c [K02272]
  115892348: cytochrome c oxidase subunit 7c [K02272]
  115892928: cytochrome c oxidase subunit 7c [K02272]
  115893223: cytochrome c oxidase subunit 7c [K02272]
  115893945: cytochrome c oxidase subunit 7c [K02272]
  115894755: cytochrome c oxidase subunit 7c [K02272]
  115896524: cytochrome c oxidase subunit 7c [K02272]
  115896572: cytochrome c oxidase subunit 7c [K02272]
  115896575: cytochrome c oxidase subunit 7c [K02272]
  115896799: cytochrome c oxidase subunit 7c [K02272]
  115897482: cytochrome c oxidase subunit 7c [K02272]
  115897625: cytochrome c oxidase subunit 7c [K02272]
  115897656: cytochrome c oxidase subunit 7c [K02272]
  115898290: cytochrome c oxidase subunit 7c [K02272]
  115898701: cytochrome c oxidase subunit 7c [K02272]
  115898718: cytochrome c oxidase subunit 7c [K02272]
  115898761: cytochrome c oxidase subunit 7c [K02272]
  115899083: cytochrome c oxidase subunit 7c [K02272]
  115899181: cytochrome c oxidase subunit 7c [K02272]
  115899665: cytochrome c oxidase subunit 7c [K02272]
  115899666: cytochrome c oxidase subunit 7c [K02272]
  115899930: cytochrome c oxidase subunit 7c [K02272]
  104672955: cytochrome c oxidase subunit 8 [K02273]
  104679055: cytochrome c oxidase subunit 8 [K02273]
  NFKB1 (104662315): nuclear factor NF-kappa-B p105 subunit isoform X1 [K02580]
  PIK3R3 (104662124): phosphatidylinositol 3-kinase regulatory subunit gamma [K02649]
  PIK3R1 (104675620): phosphatidylinositol 3-kinase regulatory subunit alpha isoform X1 [K02649]
  PIK3R2 (104680672): phosphatidylinositol 3-kinase regulatory subunit beta [K02649]
  PRKCA (104675428): protein kinase C alpha type isoform X1 [K02677; EC 2.7.11.13]
  GSK3B (104680990): glycogen synthase kinase-3 beta isoform X1 [K03083; EC 2.7.11.26]
  ND1 (4171534): NADH dehydrogenase subunit 1 [K03878; EC 7.1.1.2]
  ND2 (4171535): NADH dehydrogenase subunit 2 [K03879; EC 7.1.1.2]
  ND3 (4171541): NADH dehydrogenase subunit 3 [K03880; EC 7.1.1.2]
  ND4 (4171543): NADH dehydrogenase subunit 4 [K03881; EC 7.1.1.2]
  ND4L (4171542): NADH dehydrogenase subunit 4L [K03882; EC 7.1.1.2]
  ND5 (4171544): NADH dehydrogenase subunit 5 [K03883; EC 7.1.1.2]
  ND6 (4171545): NADH dehydrogenase subunit 6 [K03884; EC 7.1.1.2]
  NDUFS1 (104653602): NADH-ubiquinone oxidoreductase 75 kDa subunit, mitochondrial isoform X1 [K03934; EC 7.1.1.2]
  104664715: LOW QUALITY PROTEIN: NADH dehydrogenase [ubiquinone] iron-sulfur protein 2, mitochondrial-like [K03935; EC 7.1.1.2]
  NDUFS2 (104665340): NADH dehydrogenase [ubiquinone] iron-sulfur protein 2, mitochondrial isoform X1 [K03935; EC 7.1.1.2]
  NDUFS3 (104668417): NADH dehydrogenase [ubiquinone] iron-sulfur protein 3, mitochondrial isoform X1 [K03936; EC 7.1.1.2]
  115891979: LOW QUALITY PROTEIN: NADH dehydrogenase [ubiquinone] iron-sulfur protein 3, mitochondrial-like [K03936; EC 7.1.1.2]
  NDUFS4 (104672473): NADH dehydrogenase [ubiquinone] iron-sulfur protein 4, mitochondrial isoform X1 [K03937]
  NDUFS5 (104653643): NADH dehydrogenase [ubiquinone] iron-sulfur protein 5 [K03938]
  104654148: NADH dehydrogenase [ubiquinone] iron-sulfur protein 5-like [K03938]
  104670266: NADH dehydrogenase [ubiquinone] iron-sulfur protein 5 [K03938]
  104681936: NADH dehydrogenase [ubiquinone] iron-sulfur protein 5-like [K03938]
  115896538: NADH dehydrogenase [ubiquinone] iron-sulfur protein 5-like [K03938]
  115898976: NADH dehydrogenase [ubiquinone] iron-sulfur protein 5-like [K03938]
  NDUFS6 (104661530): NADH dehydrogenase [ubiquinone] iron-sulfur protein 6, mitochondrial [K03939]
  NDUFS7 (104671414): NADH dehydrogenase [ubiquinone] iron-sulfur protein 7, mitochondrial isoform X2 [K03940; EC 7.1.1.2]
  NDUFS8 (104664718): NADH dehydrogenase [ubiquinone] iron-sulfur protein 8, mitochondrial [K03941; EC 7.1.1.2]
  NDUFV1 (104664727): NADH dehydrogenase [ubiquinone] flavoprotein 1, mitochondrial [K03942; EC 7.1.1.2]
  NDUFV2 (104670231): NADH dehydrogenase [ubiquinone] flavoprotein 2, mitochondrial isoform X1 [K03943; EC 7.1.1.2]
  104674738: NADH dehydrogenase [ubiquinone] flavoprotein 2, mitochondrial-like [K03943; EC 7.1.1.2]
  NDUFV3 (104678001): NADH dehydrogenase [ubiquinone] flavoprotein 3, mitochondrial isoform X1 [K03944]
  104668090: NADH dehydrogenase [ubiquinone] 1 alpha subcomplex subunit 1 [K03945]
  NDUFA1 (115898726): NADH dehydrogenase [ubiquinone] 1 alpha subcomplex subunit 1 [K03945]
  104681673: NADH dehydrogenase [ubiquinone] 1 alpha subcomplex subunit 2-like [K03946]
  NDUFA2 (104681769): NADH dehydrogenase [ubiquinone] 1 alpha subcomplex subunit 2 [K03946]
  NDUFA3 (104676020): NADH dehydrogenase [ubiquinone] 1 alpha subcomplex subunit 3 isoform X1 [K03947]
  COXFA4 (104655119): cytochrome c oxidase subunit NDUFA4 [K03948]
  COXFA4L2 (104682371): NADH dehydrogenase [ubiquinone] 1 alpha subcomplex subunit 4-like 2 [K03948]
  115898341: cytochrome c oxidase subunit NDUFA4-like [K03948]
  115900323: cytochrome c oxidase subunit NDUFA4 [K03948]
  104663455: NADH dehydrogenase [ubiquinone] 1 alpha subcomplex subunit 5-like isoform X1 [K03949]
  NDUFA5 (104666007): NADH dehydrogenase [ubiquinone] 1 alpha subcomplex subunit 5 [K03949]
  104680801: NADH dehydrogenase [ubiquinone] 1 alpha subcomplex subunit 5 [K03949]
  NDUFA6 (104670246): NADH dehydrogenase [ubiquinone] 1 alpha subcomplex subunit 6 [K03950]
  115897013: NADH dehydrogenase [ubiquinone] 1 alpha subcomplex subunit 6-like [K03950]
  NDUFA7 (104682265): NADH dehydrogenase [ubiquinone] 1 alpha subcomplex subunit 7 [K03951]
  NDUFA8 (104655854): NADH dehydrogenase [ubiquinone] 1 alpha subcomplex subunit 8 isoform X1 [K03952]
  NDUFA9 (104658990): NADH dehydrogenase [ubiquinone] 1 alpha subcomplex subunit 9, mitochondrial [K03953]
  NDUFA10 (104660451): NADH dehydrogenase [ubiquinone] 1 alpha subcomplex subunit 10, mitochondrial isoform X6 [K03954]
  NDUFAB1 (104658248): acyl carrier protein, mitochondrial [K03955]
  NDUFA11 (104665386): NADH dehydrogenase [ubiquinone] 1 alpha subcomplex subunit 11 [K03956]
  NDUFB1 (104679039): NADH dehydrogenase [ubiquinone] 1 beta subcomplex subunit 1 [K03957]
  NDUFB2 (104659699): NADH dehydrogenase [ubiquinone] 1 beta subcomplex subunit 2, mitochondrial isoform X1 [K03958]
  NDUFB3 (104671857): NADH dehydrogenase [ubiquinone] 1 beta subcomplex subunit 3 [K03959]
  104666513: NADH dehydrogenase [ubiquinone] 1 beta subcomplex subunit 4 [K03960]
  NDUFB4 (104680979): NADH dehydrogenase [ubiquinone] 1 beta subcomplex subunit 4 [K03960]
  115894162: NADH dehydrogenase [ubiquinone] 1 beta subcomplex subunit 4-like [K03960]
  115898156: NADH dehydrogenase [ubiquinone] 1 beta subcomplex subunit 4-like [K03960]
  104656987: NADH dehydrogenase [ubiquinone] 1 beta subcomplex subunit 5, mitochondrial-like [K03961]
  NDUFB5 (104670533): NADH dehydrogenase [ubiquinone] 1 beta subcomplex subunit 5, mitochondrial isoform X1 [K03961]
  115894594: LOW QUALITY PROTEIN: NADH dehydrogenase [ubiquinone] 1 beta subcomplex subunit 5, mitochondrial-like [K03961]
  NDUFB6 (104655058): NADH dehydrogenase [ubiquinone] 1 beta subcomplex subunit 6 isoform X1 [K03962]
  NDUFB7 (104661038): NADH dehydrogenase [ubiquinone] 1 beta subcomplex subunit 7 [K03963]
  104682589: NADH dehydrogenase [ubiquinone] 1 beta subcomplex subunit 7-like [K03963]
  NDUFB8 (104656478): NADH dehydrogenase [ubiquinone] 1 beta subcomplex subunit 8, mitochondrial [K03964]
  NDUFB9 (104662797): NADH dehydrogenase [ubiquinone] 1 beta subcomplex subunit 9 [K03965]
  NDUFB10 (104681527): NADH dehydrogenase [ubiquinone] 1 beta subcomplex subunit 10 [K03966]
  NDUFC1 (104654339): NADH dehydrogenase [ubiquinone] 1 subunit C1, mitochondrial [K03967]
  NDUFC2 (104664308): NADH dehydrogenase [ubiquinone] 1 subunit C2 [K03968]
  AGTR1 (104671550): type-1 angiotensin II receptor [K04166]
  TGFBR2 (104655082): TGF-beta receptor type-2 isoform X1 [K04388; EC 2.7.11.30]
  RAC1 (104665823): ras-related C3 botulinum toxin substrate 1 [K04392]
  MAPK10 (104668007): mitogen-activated protein kinase 10 isoform X1 [K04440; EC 2.7.11.24]
  MAPK9 (104676194): mitogen-activated protein kinase 9 isoform X1 [K04440; EC 2.7.11.24]
  MAPK8 (104678447): mitogen-activated protein kinase 8 isoform X1 [K04440; EC 2.7.11.24]
  MAPK12 (104660767): mitogen-activated protein kinase 12 isoform X1 [K04441; EC 2.7.11.24]
  MAPK11 (104660769): mitogen-activated protein kinase 11 [K04441; EC 2.7.11.24]
  MAPK14 (104682867): mitogen-activated protein kinase 14 isoform X1 [K04441; EC 2.7.11.24]
  MAPK13 (104682868): mitogen-activated protein kinase 13 isoform X1 [K04441; EC 2.7.11.24]
  AKT3 (104654186): RAC-gamma serine/threonine-protein kinase isoform X1 [K04456; EC 2.7.11.1]
  AKT1 (104673041): RAC-alpha serine/threonine-protein kinase [K04456; EC 2.7.11.1]
  AKT2 (104676121): RAC-beta serine/threonine-protein kinase isoform X1 [K04456; EC 2.7.11.1]
  115893905: RAC-gamma serine/threonine-protein kinase isoform X1 [K04456; EC 2.7.11.1]
  SMAD2 (104657832): mothers against decapentaplegic homolog 2 [K04500]
  CAMK2G (104669984): calcium/calmodulin-dependent protein kinase type II subunit gamma isoform X1 [K04515; EC 2.7.11.17]
  CAMK2A (104670410): calcium/calmodulin-dependent protein kinase type II subunit alpha isoform X1 [K04515; EC 2.7.11.17]
  CAMK2B (104671146): calcium/calmodulin-dependent protein kinase type II subunit beta isoform X1 [K04515; EC 2.7.11.17]
  CAMK2D (104676623): calcium/calmodulin-dependent protein kinase type II subunit delta isoform X1 [K04515; EC 2.7.11.17]
  INS (104677102): insulin [K04526]
  INSR (104679498): insulin receptor isoform X1 [K04527; EC 2.7.10.1]
  TGFBR1 (104657765): TGF-beta receptor type-1 isoform X1 [K04674; EC 2.7.11.30]
  SP1 (104670595): transcription factor Sp1 [K04684]
  RELA (104664815): transcription factor p65 [K04735]
  RYR2 (104679189): ryanodine receptor 2 isoform X1 [K04962]
  PLN (104654172): cardiac phospholamban [K05852]
  ATP2A2 (104674813): sarcoplasmic/endoplasmic reticulum calcium ATPase 2 isoform X3 [K05853; EC 7.2.2.10]
  ATP2A3 (104677250): LOW QUALITY PROTEIN: sarcoplasmic/endoplasmic reticulum calcium ATPase 3 [K05853; EC 7.2.2.10]
  ATP2A1 (104682143): sarcoplasmic/endoplasmic reticulum calcium ATPase 1 isoform X1 [K05853; EC 7.2.2.10]
  PLCB4 (104655777): 1-phosphatidylinositol 4,5-bisphosphate phosphodiesterase beta-4 isoform X1 [K05858; EC 3.1.4.11]
  PLCB2 (104659669): 1-phosphatidylinositol 4,5-bisphosphate phosphodiesterase beta-2 isoform X1 [K05858; EC 3.1.4.11]
  PLCB1 (104668296): 1-phosphatidylinositol 4,5-bisphosphate phosphodiesterase beta-1 isoform X1 [K05858; EC 3.1.4.11]
  PLCB3 (104673127): 1-phosphatidylinositol 4,5-bisphosphate phosphodiesterase beta-3 [K05858; EC 3.1.4.11]
  VDAC1 (104659812): voltage-dependent anion-selective channel protein 1 [K05862]
  115894591: voltage-dependent anion-selective channel protein 1 [K05862]
  115895711: voltage-dependent anion-selective channel protein 1 [K05862]
  104661254: LOW QUALITY PROTEIN: ADP/ATP translocase 2 [K05863]
  SLC25A6 (104663348): ADP/ATP translocase 3 [K05863]
  SLC25A4 (104673801): ADP/ATP translocase 1 [K05863]
  SLC25A5 (104673881): ADP/ATP translocase 2 [K05863]
  115899258: ADP/ATP translocase 2 [K05863]
  PRKCD (104672393): protein kinase C delta type isoform X1 [K06068; EC 2.7.11.13]
  COL1A1 (104680270): collagen alpha-1(I) chain isoform X1 [K06236]
  COL1A2 (104682783): collagen alpha-2(I) chain [K06236]
  CD36 (104680202): platelet glycoprotein 4 [K06259]
  PPP1CA (104664823): serine/threonine-protein phosphatase PP1-alpha catalytic subunit [K06269; EC 3.1.3.16]
  PPP1CB (104668466): serine/threonine-protein phosphatase PP1-beta catalytic subunit [K06269; EC 3.1.3.16]
  PPP1CC (104675136): serine/threonine-protein phosphatase PP1-gamma catalytic subunit [K06269; EC 3.1.3.16]
  SLC2A4 (104673327): solute carrier family 2, facilitated glucose transporter member 4 [K07191]
  MTOR (104654362): serine/threonine-protein kinase mTOR isoform X1 [K07203; EC 2.7.11.1]
  PPARA (104675861): peroxisome proliferator-activated receptor alpha [K07294]
  SLC2A1 (104669015): solute carrier family 2, facilitated glucose transporter member 1 [K07299]
  RAC2 (104682502): ras-related C3 botulinum toxin substrate 2 [K07860]
  104655986: cytochrome b-245 light chain [K08009]
  NCF2 (104666804): neutrophil cytosol factor 2 [K08010]
  NCF1 (104681251): neutrophil cytosol factor 1 isoform X2 [K08011]
  NCF4 (104682490): neutrophil cytosolic factor 4 [K08012]
  CPT2 (104669303): carnitine O-palmitoyltransferase 2, mitochondrial [K08766; EC 2.3.1.21]
  PPIF (104662253): peptidyl-prolyl cis-trans isomerase F, mitochondrial isoform X1 [K09565; EC 5.2.1.8]
  AGT (104670705): angiotensinogen [K09821]
  NDUFB11 (104664585): NADH dehydrogenase [ubiquinone] 1 beta subcomplex subunit 11, mitochondrial [K11351]
  NDUFA12 (104678588): NADH dehydrogenase [ubiquinone] 1 alpha subcomplex subunit 12 [K11352]
  NDUFA13 (104680657): NADH dehydrogenase [ubiquinone] 1 alpha subcomplex subunit 13 [K11353]
  TNNI3 (104674758): troponin I, cardiac muscle [K12044]
  NOS3 (104675393): nitric oxide synthase, endothelial [K13242; EC 1.14.13.39]
  TGFB1 (104676086): transforming growth factor beta-1 proprotein isoform X2 [K13375]
  TGFB2 (104662252): transforming growth factor beta-2 proprotein isoform X1 [K13376]
  TGFB3 (104677599): transforming growth factor beta-3 proprotein isoform X1 [K13377]
  VDAC2 (104671883): voltage-dependent anion-selective channel protein 2 [K15040]
  VDAC3 (104666042): voltage-dependent anion-selective channel protein 3 isoform X1 [K15041]
  IRS1 (104656078): insulin receptor substrate 1 [K16172]
  PTPA (104660526): serine\/threonine-protein phosphatase 2A activator isoform X1 [K17605]
  TBC1D4 (104673571): TBC1 domain family member 4 [K17902]
  PRKCZ (104653559): protein kinase C zeta type isoform X1 [K18952; EC 2.7.11.13]
  CPT1B (104655519): carnitine O-palmitoyltransferase 1, muscle isoform [K19523; EC 2.3.1.21]
  PRKCB (104665907): protein kinase C beta type isoform X1 [K19662; EC 2.7.11.13]
  PRKCG (104676027): protein kinase C gamma type isoform X1 [K19663; EC 2.7.11.13]
  COL3A1 (104667744): collagen alpha-1(III) chain [K19720]
  AGER (104673948): advanced glycosylation end product-specific receptor isoform X1 [K19722]
  CYBB (104658069): NADPH oxidase 2 [K21421; EC 1.-.-.-]
  MPC1L (104662195): mitochondrial pyruvate carrier 1-like protein [K22138]
  MPC1 (104668884): mitochondrial pyruvate carrier 1 isoform X1 [K22138]
  MPC2 (104668973): mitochondrial pyruvate carrier 2 [K22139]
  SMAD3 (104662580): mothers against decapentaplegic homolog 3 isoform X2 [K23605]
  PARP1 (104677055): poly [ADP-ribose] polymerase 1 [K24070; EC 2.4.2.30]
